Sesquiterpenoid and triterpenoid biosynthesis in Kluyveromyces lactis
Subsystem of ecModel_batch_improved (Yeast-Species-GEMs, ec_Kluyveromyces_lactis_GEM), a genome-scale metabolic model of Kluyveromyces lactis. It holds 3 reactions and 2 genes.

- H+ + NADH + oxygen + squalene → (S)-2,3-epoxysqualene + H2O + NAD in the endoplasmic reticulum. squalene epoxidase (NAD) (EC 1.14.14.17), encoded by Q6CJX6_KLULA.
- H+ + NADPH + oxygen + squalene → (S)-2,3-epoxysqualene + H2O + NADP(+) in the endoplasmic reticulum. squalene epoxidase (NADP) (EC 1.14.14.17), encoded by Q6CJX6_KLULA.
- 2 farnesyl diphosphate + H+ + NADPH → 2 diphosphate + NADP(+) + squalene in the cytoplasm. squalene synthase (EC 2.5.1.21), encoded by Q6CRI2_KLULA.

Genes: Q6CJX6_KLULA, Q6CRI2_KLULA